Leukotriene B4 biosynthesis in Mytilus coruscus

Class: Lipid metabolism. Proteins placed by automatic annotation (unreviewed entries).

Member: leukotriene-A4 hydrolase (EC 3.3.2.6). Genes: MCOR_36101 (A0A6J8D059)
  leukotriene A4 + H2O = leukotriene B4 [RHEA:22324]
